A KEGG organism pathway
Organism: Labrys sp. KNU-23 (Prokaryotes > Bacteria > Alphaproteobacteria > Labrys)
The steps and any description are KEGG's general ones. This genome's genes are matched to them by orthology.

## Reaction sequence 1
Step 1: Phosphatidylethanolamine => Phosphatidyl-N-methylethanolamine. S-Adenosyl-L-methionine + Phosphatidylethanolamine <=> S-Adenosyl-L-homocysteine + Phosphatidyl-N-methylethanolamine (R02056, EC 2.1.1.17). Catalysed by phosphatidylethanolamine/phosphatidyl-N-methylethanolamine N-methyltransferase: FZC33_11615, FZC33_25105, FZC33_07940, FZC33_20425.
Step 2: Phosphatidyl-N-methylethanolamine => Phosphatidyl-N-dimethylethanolamine. S-Adenosyl-L-methionine + Phosphatidyl-N-methylethanolamine <=> S-Adenosyl-L-homocysteine + Phosphatidyl-N-dimethylethanolamine (R03424, EC 2.1.1.71). Catalysed by phosphatidylethanolamine/phosphatidyl-N-methylethanolamine N-methyltransferase: FZC33_11615, FZC33_25105, FZC33_07940, FZC33_20425.
Step 3: Phosphatidyl-N-dimethylethanolamine => Phosphatidylcholine. S-Adenosyl-L-methionine + Phosphatidyl-N-dimethylethanolamine <=> S-Adenosyl-L-homocysteine + Phosphatidylcholine (R01320, EC 2.1.1.71). Catalysed by phosphatidylethanolamine/phosphatidyl-N-methylethanolamine N-methyltransferase: FZC33_11615, FZC33_25105, FZC33_07940, FZC33_20425.

## Reaction sequence 2
Step 1: Phosphatidate => CDP-diacylglycerol. CTP + Phosphatidate <=> Diphosphate + CDP-diacylglycerol (R01799, EC 2.7.7.41). Catalysed by phosphatidate cytidylyltransferase: FZC33_11095, FZC33_29160.
Step 2: CDP-diacylglycerol => Phosphatidylserine. CDP-diacylglycerol + L-Serine <=> CMP + Phosphatidylserine (R01800, EC 2.7.8.8). Catalysed by CDP-diacylglycerol---serine O-phosphatidyltransferase: pssA (FZC33_31795).
Step 3: Phosphatidylserine => Phosphatidylethanolamine. Phosphatidylserine <=> Phosphatidylethanolamine + CO2 (R02055, EC 4.1.1.65). Catalysed by phosphatidylserine decarboxylase: FZC33_31790.

## Further reactions
1,2-Diacyl-sn-glycerol => Phosphatidate. ATP + 1,2-Diacyl-sn-glycerol <=> ADP + Phosphatidate (R02240, EC 2.7.1.107). Catalysed by diacylglycerol kinase (ATP): FZC33_30210.
1,2-Diacyl-sn-glycerol => Diacylglycerylhomoserine. 1,2-Diacyl-sn-glycerol + S-Adenosyl-L-methionine <=> Diacylglycerylhomoserine + 5'-Methylthioadenosine (R09072). Catalysed by S-adenosylmethionine-diacylglycerol 3-amino-3-carboxypropyl transferase: FZC33_28535.
Diacylglycerylhomoserine => Diacylglyceryl-N,N,N-trimethylhomoserine. Diacylglycerylhomoserine + 3 S-Adenosyl-L-methionine <=> Diacylglyceryl-N,N,N-trimethylhomoserine + 3 S-Adenosyl-L-homocysteine (R09073). Catalysed by S-adenosylmethionine-diacylgycerolhomoserine-N-methlytransferase: FZC33_28530.
sn-Glycero-3-phosphocholine => sn-Glycerol 3-phosphate + Choline. sn-Glycero-3-phosphocholine + H2O <=> Choline + sn-Glycerol 3-phosphate (R01030, EC 3.1.4.46). Catalysed by glycerophosphoryl diester phosphodiesterase: FZC33_13335, FZC33_22075.
sn-Glycerol 3-phosphate <=> Glycerone phosphate. sn-Glycerol 3-phosphate + NAD+ <=> Glycerone phosphate + NADH + H+ (R00842, EC 1.1.1.94). Catalysed by glycerol-3-phosphate dehydrogenase (NAD(P)+): FZC33_23005.
1-Acyl-sn-glycerol 3-phosphate => Phosphatidate. Phosphatidate + CoA <=> 1-Acyl-sn-glycerol 3-phosphate + Acyl-CoA (R02241, EC 2.3.1.51). Catalysed by 1-acyl-sn-glycerol-3-phosphate acyltransferase: FZC33_19885.
sn-Glycerol 3-phosphate <=> Glycerone phosphate. sn-Glycerol 3-phosphate + NADP+ <=> Glycerone phosphate + NADPH + H+ (R00844, EC 1.1.1.94). Catalysed by glycerol-3-phosphate dehydrogenase (NAD(P)+): FZC33_23005.
sn-Glycerol 3-phosphate <=> Glycerone phosphate. sn-Glycerol 3-phosphate + FAD <=> Glycerone phosphate + FADH2 (R00848, EC 1.1.5.3). Catalysed by glycerol-3-phosphate dehydrogenase: FZC33_33070, FZC33_03390, FZC33_21200, FZC33_23480.
sn-Glycerol 3-phosphate => 1-Acyl-sn-glycerol 3-phosphate. Acyl phosphate + sn-Glycerol 3-phosphate <=> 1-Acyl-sn-glycerol 3-phosphate + Orthophosphate (R12241, EC 2.3.1.275). Catalysed by acyl phosphate:glycerol-3-phosphate acyltransferase: FZC33_00290, plsY (FZC33_10310).
sn-Glycero-3-phosphoethanolamine => Ethanolamine + sn-Glycerol 3-phosphate. sn-Glycero-3-phosphoethanolamine + H2O <=> Ethanolamine + sn-Glycerol 3-phosphate (R01470, EC 3.1.4.46). Catalysed by glycerophosphoryl diester phosphodiesterase: FZC33_13335, FZC33_22075.
2-Acyl-sn-glycero-3-phosphoethanolamine => Phosphatidylethanolamine. Acyl-[acyl-carrier protein] + 2-Acyl-sn-glycero-3-phosphoethanolamine <=> Acyl-carrier protein + Phosphatidylethanolamine (R04864, EC 2.3.1.40). Catalysed by acyl-[acyl-carrier-protein]-phospholipid O-acyltransferase / long-chain-fatty-acid--[acyl-carrier-protein] ligase: FZC33_29490.
CDP-diacylglycerol => Phosphatidate. CDP-diacylglycerol + H2O <=> CMP + Phosphatidate (R01797, EC 3.6.1.26). Catalysed by CDP-diacylglycerol pyrophosphatase: FZC33_03885.
CDP-diacylglycerol => Phosphatidylglycerophosphate. CDP-diacylglycerol + sn-Glycerol 3-phosphate <=> CMP + Phosphatidylglycerophosphate (R01801, EC 2.7.8.5). Catalysed by CDP-diacylglycerol---glycerol-3-phosphate 3-phosphatidyltransferase: FZC33_29135, pgsA (FZC33_14065).
CDP-diacylglycerol + Phosphatidylglycerol => Cardiolipin. Phosphatidylglycerol + CDP-diacylglycerol <=> Cardiolipin + CMP (R02030, EC 2.7.8.41). Catalysed by cardiolipin synthase (CMP-forming): FZC33_32865, pgsA.
Phosphatidylglycerol => Cardiolipin. 2 Phosphatidylglycerol <=> Cardiolipin + Glycerol (R07390, EC 2.7.8.-). Catalysed by cardiolipin synthase A/B: cls (FZC33_32950).
CDP-diacylglycerol => Phosphatidylcholine. CDP-diacylglycerol + Choline <=> CMP + Phosphatidylcholine (R05794, EC 2.7.8.24). Catalysed by phosphatidylcholine synthase: FZC33_34330.

## Other genes on the map
FZC33_20660: alpha/beta hydrolase [K01048; EC 3.1.1.5]

The pathway described above: Glycerophospholipid metabolism - Labrys sp. KNU-23
KEGG pathway lne00564
Class: Metabolism > Lipid metabolism

## Modules complete in this genome
Phosphatidylcholine (PC) biosynthesis, PE => PC (M00091)
Phosphatidylethanolamine (PE) biosynthesis, PA => PS => PE (M00093)
